A KEGG organism pathway
Organism: Kovacikia minuta (Prokaryotes > Bacteria > Cyanobacteriota > Kovacikia)
The steps and any description are KEGG's general ones. This genome's genes are matched to them by orthology.

## Reaction sequence 1 (genes listed for only part of it)
1) Acetyl-CoA <=> Malonyl-CoA. ATP + Acetyl-CoA + HCO3- <=> ADP + Orthophosphate + Malonyl-CoA (R00742, EC 6.4.1.2). Catalysed by acetyl-CoA carboxylase, biotin carboxylase subunit: accC (K9N68_15680); acetyl-CoA carboxylase carboxyl transferase subunit alpha: K9N68_11170; acetyl-CoA carboxylase carboxyl transferase subunit beta: accD (K9N68_11740); acetyl-CoA carboxylase biotin carboxyl carrier protein: accB (K9N68_06150).
2) Malonyl-CoA => Malonyl-[acyl-carrier protein]. Malonyl-CoA + Acyl-carrier protein <=> CoA + Malonyl-[acyl-carrier protein] (R01626, EC 2.3.1.39). Catalysed by [acyl-carrier-protein] S-malonyltransferase: fabD (K9N68_15755).
3) From the substrate of step 1: Acetyl-CoA => Acetyl-[acyl-carrier protein]. Reaction R01624. No gene is listed for this step.
4) Acetyl-[acyl-carrier protein] + Malonyl-[acyl-carrier protein] => Acetoacetyl-[acp]. Acetyl-[acyl-carrier protein] + Malonyl-[acyl-carrier protein] <=> Acetoacetyl-[acp] + CO2 + Acyl-carrier protein (R04355, EC 2.3.1.179). Catalysed by 3-oxoacyl-[acyl-carrier-protein] synthase II: fabF (K9N68_00125), K9N68_26015.
- Alternative to steps 3-4: Acetyl-CoA + Malonyl-[acyl-carrier protein] => Acetoacetyl-[acp]. Acetyl-CoA + Malonyl-[acyl-carrier protein] <=> Acetoacetyl-[acp] + CoA + CO2 (R10707, EC 2.3.1.180). Catalysed by 3-oxoacyl-[acyl-carrier-protein] synthase III: K9N68_15770, K9N68_18055.

## Further reactions
- Acetoacetyl-[acp] <=> (3R)-3-Hydroxybutanoyl-[acyl-carrier protein]. (3R)-3-Hydroxybutanoyl-[acyl-carrier protein] + NADP+ <=> Acetoacetyl-[acp] + NADPH + H+ (R04533, EC 1.1.1.100). Catalysed by 3-oxoacyl-[acyl-carrier protein] reductase: fabG (K9N68_03005), K9N68_34875.
- But-2-enoyl-[acyl-carrier protein] <=> Butyryl-[acp]. Butyryl-[acp] + NAD+ <=> But-2-enoyl-[acyl-carrier protein] + NADH + H+ (R04429, EC 1.3.1.9). Catalysed by enoyl-[acyl-carrier protein] reductase I: fabI (K9N68_12465).
- But-2-enoyl-[acyl-carrier protein] <=> Butyryl-[acp]. Butyryl-[acp] + NADP+ <=> But-2-enoyl-[acyl-carrier protein] + NADPH + H+ (R04430, EC 1.3.1.10). Catalysed by enoyl-[acyl-carrier protein] reductase I: fabI.
- Butyryl-[acp] + Malonyl-[acyl-carrier protein] => 3-Oxohexanoyl-[acp]. Butyryl-[acp] + Malonyl-[acyl-carrier protein] <=> 3-Oxohexanoyl-[acp] + CO2 + Acyl-carrier protein (R04952, EC 2.3.1.179). Catalysed by 3-oxoacyl-[acyl-carrier-protein] synthase II: fabF, K9N68_26015.
- 3-Oxohexanoyl-[acp] <=> (3R)-3-Hydroxyhexanoyl-[acyl-carrier protein]. (3R)-3-Hydroxyhexanoyl-[acyl-carrier protein] + NADP+ <=> 3-Oxohexanoyl-[acp] + NADPH + H+ (R04953, EC 1.1.1.100). Catalysed by 3-oxoacyl-[acyl-carrier protein] reductase: fabG, K9N68_34875.
- trans-Hex-2-enoyl-[acp] <=> Hexanoyl-[acp]. Hexanoyl-[acp] + NAD+ <=> trans-Hex-2-enoyl-[acp] + NADH + H+ (R04955, EC 1.3.1.9). Catalysed by enoyl-[acyl-carrier protein] reductase I: fabI.
- trans-Hex-2-enoyl-[acp] <=> Hexanoyl-[acp]. Hexanoyl-[acp] + NADP+ <=> trans-Hex-2-enoyl-[acp] + NADPH + H+ (R04956, EC 1.3.1.10). Catalysed by enoyl-[acyl-carrier protein] reductase I: fabI.
- Hexanoyl-[acp] + Malonyl-[acyl-carrier protein] => 3-Oxooctanoyl-[acp]. Hexanoyl-[acp] + Malonyl-[acyl-carrier protein] <=> 3-Oxooctanoyl-[acp] + CO2 + Acyl-carrier protein (R04957, EC 2.3.1.179). Catalysed by 3-oxoacyl-[acyl-carrier-protein] synthase II: fabF, K9N68_26015.
- 3-Oxooctanoyl-[acp] <=> (3R)-3-Hydroxyoctanoyl-[acyl-carrier protein]. (3R)-3-Hydroxyoctanoyl-[acyl-carrier protein] + NADP+ <=> 3-Oxooctanoyl-[acp] + NADPH + H+ (R04536, EC 1.1.1.100). Catalysed by 3-oxoacyl-[acyl-carrier protein] reductase: fabG, K9N68_34875.
- trans-Oct-2-enoyl-[acp] <=> Octanoyl-[acp]. Octanoyl-[acp] + NAD+ <=> trans-Oct-2-enoyl-[acp] + NADH + H+ (R04958, EC 1.3.1.9). Catalysed by enoyl-[acyl-carrier protein] reductase I: fabI.
- trans-Oct-2-enoyl-[acp] <=> Octanoyl-[acp]. Octanoyl-[acp] + NADP+ <=> trans-Oct-2-enoyl-[acp] + NADPH + H+ (R04959, EC 1.3.1.10). Catalysed by enoyl-[acyl-carrier protein] reductase I: fabI.
- Octanoyl-[acp] + Malonyl-[acyl-carrier protein] => 3-Oxodecanoyl-[acp]. Octanoyl-[acp] + Malonyl-[acyl-carrier protein] <=> 3-Oxodecanoyl-[acp] + CO2 + Acyl-carrier protein (R04960, EC 2.3.1.179). Catalysed by 3-oxoacyl-[acyl-carrier-protein] synthase II: fabF, K9N68_26015.
- 3-Oxodecanoyl-[acp] <=> (3R)-3-Hydroxydecanoyl-[acyl-carrier protein]. (3R)-3-Hydroxydecanoyl-[acyl-carrier protein] + NADP+ <=> 3-Oxodecanoyl-[acp] + NADPH (R04534, EC 1.1.1.100). Catalysed by 3-oxoacyl-[acyl-carrier protein] reductase: fabG, K9N68_34875.
- trans-Dec-2-enoyl-[acp] <=> Decanoyl-[acp]. Decanoyl-[acp] + NAD+ <=> trans-Dec-2-enoyl-[acp] + NADH + H+ (R04961, EC 1.3.1.9). Catalysed by enoyl-[acyl-carrier protein] reductase I: fabI.
- trans-Dec-2-enoyl-[acp] <=> Decanoyl-[acp]. Decanoyl-[acp] + NADP+ <=> trans-Dec-2-enoyl-[acp] + NADPH + H+ (R04962, EC 1.3.1.10). Catalysed by enoyl-[acyl-carrier protein] reductase I: fabI.
- Decanoyl-[acp] + Malonyl-[acyl-carrier protein] => 3-Oxododecanoyl-[acp]. Decanoyl-[acp] + Malonyl-[acyl-carrier protein] <=> 3-Oxododecanoyl-[acp] + CO2 + Acyl-carrier protein (R04963, EC 2.3.1.179). Catalysed by 3-oxoacyl-[acyl-carrier-protein] synthase II: fabF, K9N68_26015.
- 3-Oxododecanoyl-[acp] <=> (3R)-3-Hydroxydodecanoyl-[acyl-carrier protein]. (3R)-3-Hydroxydodecanoyl-[acyl-carrier protein] + NADP+ <=> 3-Oxododecanoyl-[acp] + NADPH + H+ (R04964, EC 1.1.1.100). Catalysed by 3-oxoacyl-[acyl-carrier protein] reductase: fabG, K9N68_34875.
- trans-Dodec-2-enoyl-[acp] <=> Dodecanoyl-[acyl-carrier protein]. Dodecanoyl-[acyl-carrier protein] + NAD+ <=> trans-Dodec-2-enoyl-[acp] + NADH + H+ (R04724, EC 1.3.1.9). Catalysed by enoyl-[acyl-carrier protein] reductase I: fabI.
- trans-Dodec-2-enoyl-[acp] <=> Dodecanoyl-[acyl-carrier protein]. Dodecanoyl-[acyl-carrier protein] + NADP+ <=> trans-Dodec-2-enoyl-[acp] + NADPH + H+ (R04725, EC 1.3.1.10). Catalysed by enoyl-[acyl-carrier protein] reductase I: fabI.
- Dodecanoyl-[acyl-carrier protein] + Malonyl-[acyl-carrier protein] => 3-Oxotetradecanoyl-[acp]. Dodecanoyl-[acyl-carrier protein] + Malonyl-[acyl-carrier protein] <=> 3-Oxotetradecanoyl-[acp] + CO2 + Acyl-carrier protein (R04726, EC 2.3.1.179). Catalysed by 3-oxoacyl-[acyl-carrier-protein] synthase II: fabF, K9N68_26015.
- 3-Oxotetradecanoyl-[acp] <=> (3R)-3-Hydroxytetradecanoyl-[acyl-carrier protein]. (3R)-3-Hydroxytetradecanoyl-[acyl-carrier protein] + NADP+ <=> 3-Oxotetradecanoyl-[acp] + NADPH + H+ (R04566, EC 1.1.1.100). Catalysed by 3-oxoacyl-[acyl-carrier protein] reductase: fabG, K9N68_34875.
- trans-Tetradec-2-enoyl-[acp] <=> Tetradecanoyl-[acp]. Tetradecanoyl-[acp] + NAD+ <=> trans-Tetradec-2-enoyl-[acp] + NADH + H+ (R04966, EC 1.3.1.9). Catalysed by enoyl-[acyl-carrier protein] reductase I: fabI.
- trans-Tetradec-2-enoyl-[acp] <=> Tetradecanoyl-[acp]. Tetradecanoyl-[acp] + NADP+ <=> trans-Tetradec-2-enoyl-[acp] + NADPH + H+ (R04967, EC 1.3.1.10). Catalysed by enoyl-[acyl-carrier protein] reductase I: fabI.
- Tetradecanoyl-[acp] + Malonyl-[acyl-carrier protein] => 3-Oxohexadecanoyl-[acp]. Tetradecanoyl-[acp] + Malonyl-[acyl-carrier protein] <=> 3-Oxohexadecanoyl-[acp] + CO2 + Acyl-carrier protein (R04968, EC 2.3.1.179). Catalysed by 3-oxoacyl-[acyl-carrier-protein] synthase II: fabF, K9N68_26015.
- 3-Oxohexadecanoyl-[acp] <=> (3R)-3-Hydroxypalmitoyl-[acyl-carrier protein]. (3R)-3-Hydroxypalmitoyl-[acyl-carrier protein] + NADP+ <=> 3-Oxohexadecanoyl-[acp] + NADPH + H+ (R04543, EC 1.1.1.100). Catalysed by 3-oxoacyl-[acyl-carrier protein] reductase: fabG, K9N68_34875.
- trans-Hexadec-2-enoyl-[acp] <=> Hexadecanoyl-[acp]. Hexadecanoyl-[acp] + NAD+ <=> trans-Hexadec-2-enoyl-[acp] + NADH + H+ (R04969, EC 1.3.1.9). Catalysed by enoyl-[acyl-carrier protein] reductase I: fabI.
- trans-Hexadec-2-enoyl-[acp] <=> Hexadecanoyl-[acp]. Hexadecanoyl-[acp] + NADP+ <=> trans-Hexadec-2-enoyl-[acp] + NADPH + H+ (R04970, EC 1.3.1.10). Catalysed by enoyl-[acyl-carrier protein] reductase I: fabI.
- Hexadecanoic acid => Palmitoyl-CoA. ATP + Hexadecanoic acid + CoA <=> AMP + Palmitoyl-CoA + Diphosphate (R01280, EC 6.2.1.3). Catalysed by long-chain-fatty-acid---CoA ligase: K9N68_04295.
- Acyl-[acyl-carrier protein] + Malonyl-[acyl-carrier protein] => 3-Oxoacyl-[acyl-carrier protein]. Acyl-[acyl-carrier protein] + Malonyl-[acyl-carrier protein] <=> 3-Oxoacyl-[acyl-carrier protein] + CO2 + Acyl-carrier protein (R02768, EC 2.3.1.179). Catalysed by 3-oxoacyl-[acyl-carrier-protein] synthase II: fabF, K9N68_26015.
- 3-Oxoacyl-[acyl-carrier protein] <=> (3R)-3-Hydroxyacyl-[acyl-carrier protein]. (3R)-3-Hydroxyacyl-[acyl-carrier protein] + NADP+ <=> 3-Oxoacyl-[acyl-carrier protein] + NADPH + H+ (R02767, EC 1.1.1.100). Catalysed by 3-oxoacyl-[acyl-carrier protein] reductase: fabG, K9N68_34875.
- trans-2,3-Dehydroacyl-[acyl-carrier protein] <=> Acyl-[acyl-carrier protein]. Acyl-[acyl-carrier protein] + NAD+ <=> trans-2,3-Dehydroacyl-[acyl-carrier protein] + NADH + H+ (R01403, EC 1.3.1.9). Catalysed by enoyl-[acyl-carrier protein] reductase I: fabI.
- trans-2,3-Dehydroacyl-[acyl-carrier protein] <=> Acyl-[acyl-carrier protein]. Acyl-[acyl-carrier protein] + NADP+ <=> trans-2,3-Dehydroacyl-[acyl-carrier protein] + NADPH + H+ (R01404, EC 1.3.1.10). Catalysed by enoyl-[acyl-carrier protein] reductase I: fabI.
- Hexadecanoyl-[acp] + Malonyl-[acyl-carrier protein] => 3-Oxostearoyl-[acp]. Hexadecanoyl-[acp] + Malonyl-[acyl-carrier protein] <=> 3-Oxostearoyl-[acp] + Acyl-carrier protein + CO2 (R07762, EC 2.3.1.179). Catalysed by 3-oxoacyl-[acyl-carrier-protein] synthase II: fabF, K9N68_26015.
- 3-Oxostearoyl-[acp] <=> (3R)-3-Hydroxyoctadecanoyl-[acyl-carrier protein]. 3-Oxostearoyl-[acp] + NADPH + H+ <=> (3R)-3-Hydroxyoctadecanoyl-[acyl-carrier protein] + NADP+ (R07763, EC 1.1.1.100). Catalysed by 3-oxoacyl-[acyl-carrier protein] reductase: fabG, K9N68_34875.
- (2E)-Octadecenoyl-[acp] <=> Octadecanoyl-[acyl-carrier protein]. (2E)-Octadecenoyl-[acp] + NADH + H+ <=> Octadecanoyl-[acyl-carrier protein] + NAD+ (R07765, EC 1.3.1.9). Catalysed by enoyl-[acyl-carrier protein] reductase I: fabI.
- Long-chain fatty acid => Long-chain acyl-CoA. ATP + Long-chain fatty acid + CoA <=> AMP + Diphosphate + Long-chain acyl-CoA (R00390, EC 6.2.1.3). Catalysed by long-chain-fatty-acid---CoA ligase: K9N68_04295.

## Other genes on the map
- acpP (K9N68_00120): acyl carrier protein [K02078]

This pathway is Fatty acid biosynthesis - Kovacikia minuta.
KEGG pathway kov00061
Class: Metabolism > Lipid metabolism

## Modules complete in this genome
- beta-Oxidation, acyl-CoA synthesis (M00086)
- Fatty acid biosynthesis, initiation (M00082)
